AKT phosphorylates targets in the cytosol

Organism: Mus musculus
Source: Reactome R-MMU-198323; GO: phosphatidylinositol 3-kinase/protein kinase B signal transduction (GO:0043491)

Inferred computationally, by protein orthology, from the curated human pathway; names of forms and residue numbers follow that pathway's proteins.

Parent pathway: PI3K/AKT Signaling

Steps (the source gives no order):

(1) AKT phosphorylates MDM2
Reaction: 2 ATP + MDM2 → p-S166,S188-MDM2 (Mdm2) + 2 ADP
Compartment: cytosol
Catalyst: Active AKT, protein serine/threonine kinase activity (active unit: Active AKT) (EC 2.7.11.-)
Where:
  p-S166,S188-MDM2 (Mdm2): with O-phospho-L-serine at 166, O-phospho-L-serine at 188
  Active AKT = any of p-T308,S473-AKT1 (Akt1), p-T309,S474-AKT2 (Akt2), p-T305,S472-AKT3 (Akt3)
  p-T308,S473-AKT1 (Akt1): with O-phospho-L-threonine at 308, O-phospho-L-serine at 473
  p-T309,S474-AKT2 (Akt2): with O-phospho-L-threonine at 309, O-phospho-L-serine at 474
  p-T305,S472-AKT3 (Akt3): with O-phospho-L-threonine at 305, O-phospho-L-serine at 472
References, PMID: 11715018, 15169778, 11504915, 15527798
Follows, from another pathway: MDM2 translocates to the cytosol (in Regulation of TP53 Degradation)
Leads on, in another pathway, to: MDM2 translocates to the nucleus (in Regulation of TP53 Degradation)

(2) AKT phosphorylates MKRN1
Reaction: MKRN1 + ATP → ADP + phospho-Mkrn1
Compartment: cytosol
Catalyst: Active AKT, protein serine/threonine kinase activity (active unit: Active AKT) (EC 2.7.11.-)
Where:
  phospho-Mkrn1: with O-phospho-L-serine at 109
References, PMID: 26183061
Leads on, in another pathway, to: MKRN1 polyubiquitinates PTEN (in Regulation of PTEN stability and activity)

(3) AKT phosphorylates p21Cip1 and p27Kip1
Reaction: p21,p27 + ATP → ADP + p-T-CDKN1A/B
Compartment: cytosol
Catalyst: Active AKT, protein serine/threonine kinase activity (active unit: Active AKT) (EC 2.7.11.-)
Where:
  p21,p27 = any of CDKN1A, CDKN1B
  p-T-CDKN1A/B = any of phospho-Cdkn1a {O-phospho-L-threonine at 145}, phospho-Cdkn1b {O-phospho-L-threonine at 157}
References, PMID: 12244303, 11231573

(4) AKT phosphorylates AKT1S1 (PRAS40)
Reaction: 2 ATP + AKT1S1 → phospho-Akt1s1 {O-phospho-L-serine at 183, O-phospho-L-threonine at 246, O-phospho-L-serine at 221} + 2 ADP
Compartment: cytosol
Catalyst: Active AKT, protein serine/threonine kinase activity (active unit: Active AKT) (EC 2.7.11.-)
References, PMID: 12524439, 17277771, 14973226

(5) AKT phosphorylates caspase-9
Reaction: ATP + CASP9(1-416) → phospho-Casp9 {O-phospho-L-serine at 196} + ADP
Compartment: cytosol
Catalyst: Active AKT, protein serine/threonine kinase activity (active unit: Active AKT) (EC 2.7.11.-)
References, PMID: 9812896

(6) AKT phosphorylates TSC2, inhibiting it
Reaction: TSC2 + 2 ATP → phospho-Tsc2 {O-phospho-L-serine at 939, O-phospho-L-threonine at 1462} + 2 ADP
Compartment: cytosol
Catalyst: Active AKT, protein serine/threonine kinase activity (active unit: Active AKT) (EC 2.7.11.-)
References, PMID: 12150915, 12172553
Leads on, in another pathway, to: p-S939,T1462-TSC2 binding to 14-3-3 dimer is negatively regulated by DDIT4 (in TP53 Regulates Metabolic Genes)

(7) AKT phosphorylates IKKalpha
Reaction: CHUK + ATP → ADP + p-T23-CHUK (Chuk)
Compartment: cytosol
Catalyst: Active AKT, protein serine/threonine kinase activity (active unit: Active AKT) (EC 2.7.11.-)
Where:
  p-T23-CHUK (Chuk): with O-phospho-L-threonine at 23
References, PMID: 10485710

Genes (11): Akt1, Akt1s1, Akt2, Akt3, Casp9, Cdkn1a, Cdkn1b, Chuk, Mdm2, Mkrn1, Tsc2